Clusters of the STRING functional association network
Organism: Ixodes scapularis

Spliceosomal snRNP complex: B7P2Q0_IXOSC, B7P3E8_IXOSC, B7P4G8_IXOSC, B7P5B3_IXOSC, B7P8T6_IXOSC, B7PD40_IXOSC, B7PDC4_IXOSC, B7PER2_IXOSC, B7PHP4_IXOSC, B7PL00_IXOSC, B7PLA0_IXOSC, B7PPS6_IXOSC, B7PQ08_IXOSC, B7PQB9_IXOSC, B7PRX9_IXOSC, B7PSA5_IXOSC, B7PTI1_IXOSC, B7PWB9_IXOSC, B7PXI3_IXOSC, B7PZV0_IXOSC, B7Q058_IXOSC, ISCW020627, B7Q4Q2_IXOSC, B7Q5F5_IXOSC, B7Q5H5_IXOSC, B7Q665_IXOSC, B7Q6R7_IXOSC, B7QB61_IXOSC, B7QEK0_IXOSC, B7QEV8_IXOSC, B7QF41_IXOSC, B7QFR1_IXOSC, B7QGS3_IXOSC, B7QIF0_IXOSC, B7QJ55_IXOSC, B7QJT1_IXOSC, B7QLK2_IXOSC
U2 snRNP, and Small nuclear ribonucleoprotein F: B7P3E8_IXOSC, B7P4G8_IXOSC, B7PDC4_IXOSC, B7PER2_IXOSC, B7PHP4_IXOSC, B7PPS6_IXOSC, B7PQ08_IXOSC, B7PRX9_IXOSC, B7PTI1_IXOSC, B7PWB9_IXOSC, B7PXI3_IXOSC, B7PZV0_IXOSC, B7Q058_IXOSC, ISCW020627, B7Q4Q2_IXOSC, B7Q5H5_IXOSC, B7Q6R7_IXOSC, B7QEK0_IXOSC, B7QIF0_IXOSC, B7QJ55_IXOSC
U1 snRNP: B7P4G8_IXOSC, B7PQ08_IXOSC, B7PRX9_IXOSC, B7PTI1_IXOSC, B7PWB9_IXOSC, B7Q058_IXOSC, ISCW020627, B7Q5H5_IXOSC, B7QEK0_IXOSC, B7QJ55_IXOSC
U4 snRNP: B7PTI1_IXOSC, B7PWB9_IXOSC, B7Q058_IXOSC, B7Q5H5_IXOSC, B7QJ55_IXOSC
U2 snRNP: B7P3E8_IXOSC, B7PHP4_IXOSC, B7PXI3_IXOSC, B7Q6R7_IXOSC, B7QIF0_IXOSC
U4/U6 x U5 tri-snRNP complex, and U5 snRNA binding: B7P2Q0_IXOSC, B7P5B3_IXOSC, B7PD40_IXOSC, B7PL00_IXOSC, B7PLA0_IXOSC, B7PQB9_IXOSC, B7PSA5_IXOSC, B7Q5F5_IXOSC, B7Q665_IXOSC, B7QB61_IXOSC, B7QEV8_IXOSC, B7QF41_IXOSC, B7QFR1_IXOSC, B7QJT1_IXOSC, B7QLK2_IXOSC
U6 snRNP, and Spliceosome: B7P2Q0_IXOSC, B7PD40_IXOSC, B7PQB9_IXOSC, B7Q5F5_IXOSC, B7QF41_IXOSC
U5 snRNA binding, and Sec63 domain: B7P5B3_IXOSC, B7PL00_IXOSC, B7QB61_IXOSC, B7QEV8_IXOSC, B7QLK2_IXOSC
Mixed, incl. Microfibrillar-associated protein 1, and PRP38 family: B7P3Q3_IXOSC, B7PDN9_IXOSC, B7PDP0_IXOSC, B7Q0K9_IXOSC, B7Q5A4_IXOSC, B7QBZ1_IXOSC
U12-type spliceosomal complex, and Virion: B7P5K2_IXOSC, B7PC47_IXOSC, B7Q3Z6_IXOSC, B7QBY1_IXOSC, B7QHE3_IXOSC
Mixed, incl. Prespliceosome, and snRNP binding: B7P952_IXOSC, B7PD86_IXOSC, B7PE89_IXOSC, B7PJ22_IXOSC, B7PLA5_IXOSC, B7PQZ3_IXOSC, B7PTM3_IXOSC, B7PYM9_IXOSC, B7Q0R9_IXOSC, B7Q6B5_IXOSC, B7Q6Q4_IXOSC, B7Q8E4_IXOSC, B7QNV8_IXOSC
Luc7-related, and PWI domain superfamily: B7PE89_IXOSC, B7PJ22_IXOSC, B7PQZ3_IXOSC, B7PYM9_IXOSC, B7QNV8_IXOSC
Matrin/U1-C, C2H2-type zinc finger, and KH domain-containing BBP-like: B7P952_IXOSC, B7PTM3_IXOSC, B7Q0R9_IXOSC, B7Q6B5_IXOSC, B7Q8E4_IXOSC
mRNA Splicing - Major Pathway: B7P3L0_IXOSC, B7P3Q1_IXOSC, B7P3U9_IXOSC, B7P571_IXOSC, B7P5X3_IXOSC, B7P7C6_IXOSC, B7PA38_IXOSC, B7PAK3_IXOSC, B7PB44_IXOSC, B7PBX0_IXOSC, B7PDN2_IXOSC, B7PKS6_IXOSC, B7PN07_IXOSC, B7PNH7_IXOSC, B7PNN0_IXOSC, B7PPA2_IXOSC, B7PQN6_IXOSC, B7PQT6_IXOSC, B7PRK3_IXOSC, B7PSM0_IXOSC, B7PT37_IXOSC, B7PU38_IXOSC, B7PU78_IXOSC, B7PUI3_IXOSC, B7PX88_IXOSC, B7PXU5_IXOSC, B7PZ68_IXOSC, B7PZH0_IXOSC, B7PZH1_IXOSC, B7PZU7_IXOSC, B7Q0Z9_IXOSC, B7Q166_IXOSC, B7Q519_IXOSC, B7Q5H7_IXOSC, B7Q5H8_IXOSC, B7Q6P1_IXOSC, B7Q6X8_IXOSC, B7Q836_IXOSC, B7Q8A5_IXOSC, B7Q8U4_IXOSC, B7QAR6_IXOSC, B7QAR7_IXOSC, B7QBH1_IXOSC, B7QCC2_IXOSC, B7QE59_IXOSC, B7QFD5_IXOSC, B7QFH5_IXOSC, B7QFH7_IXOSC, B7QH38_IXOSC, B7QIA6_IXOSC, B7QIT4_IXOSC, B7QJJ3_IXOSC, B7QM34_IXOSC, B7QN13_IXOSC
Mixed, incl. Prp19 complex, and Cyclophilin-type peptidyl-prolyl cis-trans isomerase, cyclophilin A-like: B7P3Q1_IXOSC, B7P3U9_IXOSC, B7P571_IXOSC, B7P5X3_IXOSC, B7PA38_IXOSC, B7PAK3_IXOSC, B7PB44_IXOSC, B7PBX0_IXOSC, B7PDN2_IXOSC, B7PKS6_IXOSC, B7PN07_IXOSC, B7PNH7_IXOSC, B7PNN0_IXOSC, B7PQN6_IXOSC, B7PQT6_IXOSC, B7PRK3_IXOSC, B7PSM0_IXOSC, B7PT37_IXOSC, B7PU38_IXOSC, B7PU78_IXOSC, B7PUI3_IXOSC, B7PX88_IXOSC, B7PXU5_IXOSC, B7PZH0_IXOSC, B7PZH1_IXOSC, B7PZU7_IXOSC, B7Q0Z9_IXOSC, B7Q166_IXOSC, B7Q6P1_IXOSC, B7Q6X8_IXOSC, B7Q836_IXOSC, B7Q8A5_IXOSC, B7Q8U4_IXOSC, B7QAR6_IXOSC, B7QAR7_IXOSC, B7QCC2_IXOSC, B7QE59_IXOSC, B7QFD5_IXOSC, B7QFH5_IXOSC, B7QH38_IXOSC, B7QIA6_IXOSC, B7QIT4_IXOSC, B7QJJ3_IXOSC, B7QM34_IXOSC
Prp19 complex, and Spliceosomal complex: B7P3U9_IXOSC, B7P571_IXOSC, B7PA38_IXOSC, B7PAK3_IXOSC, B7PB44_IXOSC, B7PBX0_IXOSC, B7PDN2_IXOSC, B7PKS6_IXOSC, B7PN07_IXOSC, B7PNH7_IXOSC, B7PNN0_IXOSC, B7PRK3_IXOSC, B7PSM0_IXOSC, B7PT37_IXOSC, B7PU38_IXOSC, B7PX88_IXOSC, B7PZH0_IXOSC, B7PZH1_IXOSC, B7PZU7_IXOSC, B7Q166_IXOSC, B7Q6P1_IXOSC, B7Q6X8_IXOSC, B7Q836_IXOSC, B7Q8A5_IXOSC, B7Q8U4_IXOSC, B7QAR6_IXOSC, B7QFD5_IXOSC, B7QFH5_IXOSC, B7QH38_IXOSC, B7QIA6_IXOSC, B7QIT4_IXOSC, B7QM34_IXOSC
Mixed, incl. Prp19 complex, and Pre-mRNA-splicing factor SLU7: B7P3U9_IXOSC, B7P571_IXOSC, B7PA38_IXOSC, B7PAK3_IXOSC, B7PB44_IXOSC, B7PBX0_IXOSC, B7PDN2_IXOSC, B7PKS6_IXOSC, B7PN07_IXOSC, B7PNH7_IXOSC, B7PRK3_IXOSC, B7PSM0_IXOSC, B7PT37_IXOSC, B7PU38_IXOSC, B7PZH1_IXOSC, B7Q166_IXOSC, B7Q6P1_IXOSC, B7Q6X8_IXOSC, B7Q836_IXOSC, B7Q8A5_IXOSC, B7Q8U4_IXOSC, B7QFD5_IXOSC, B7QFH5_IXOSC, B7QH38_IXOSC, B7QIT4_IXOSC
Prp19 complex, and mRNA cis splicing, via spliceosome: B7P3U9_IXOSC, B7PA38_IXOSC, B7PB44_IXOSC, B7PBX0_IXOSC, B7PDN2_IXOSC, B7PN07_IXOSC, B7PNH7_IXOSC, B7PRK3_IXOSC, B7Q6X8_IXOSC, B7Q836_IXOSC, B7Q8U4_IXOSC, B7QH38_IXOSC, B7QIT4_IXOSC
Prp19 complex: B7P3U9_IXOSC, B7PRK3_IXOSC, B7Q6X8_IXOSC, B7Q836_IXOSC, B7Q8U4_IXOSC, B7QIT4_IXOSC
Prp19 complex, and mRNA cis splicing, via spliceosome: B7PBX0_IXOSC, B7PDN2_IXOSC, B7PN07_IXOSC, B7PNH7_IXOSC, B7QH38_IXOSC
Mixed, incl. Saf4/Yju2 protein, and Post-spliceosomal complex: B7P571_IXOSC, B7PKS6_IXOSC, B7PSM0_IXOSC, B7Q166_IXOSC, B7Q8A5_IXOSC
Mixed, incl. DEAD-box helicase, OB fold, and sno(s)RNA processing: B7PNN0_IXOSC, B7PX88_IXOSC, B7PZU7_IXOSC, B7QIA6_IXOSC, B7QM34_IXOSC
Cyclophilin-type peptidyl-prolyl cis-trans isomerase, cyclophilin A-like, and STING mediated induction of host immune responses: B7P3Q1_IXOSC, B7P5X3_IXOSC, B7PQT6_IXOSC, B7PUI3_IXOSC, B7PXU5_IXOSC, B7QJJ3_IXOSC
Mixed, incl. Second spliceosomal transesterification activity, and Prespliceosome: B7P3L0_IXOSC, B7PPA2_IXOSC, B7PZ68_IXOSC, B7Q519_IXOSC, B7QBH1_IXOSC
G-patch domain, and Pre-mRNA-splicing factor Spp2-like: B7PD50_IXOSC, B7PR07_IXOSC, B7PSZ5_IXOSC, B7QAB0_IXOSC, B7QE66_IXOSC, B7QGC1_IXOSC
SWAP/Surp, and RNA recognition motif domain, eukaryote: B7P4V9_IXOSC, B7PED4_IXOSC, B7PJG5_IXOSC, B7PLF8_IXOSC, B7PN34_IXOSC, B7QNN9_IXOSC
Mixed, incl. RNA recognition motif, and Cold shock domain: B7P185_IXOSC, B7P318_IXOSC, B7P3N6_IXOSC, B7P4D0_IXOSC, B7P4K4_IXOSC, B7P516_IXOSC, B7P6Y8_IXOSC, B7P774_IXOSC, B7PBN4_IXOSC, B7PBU8_IXOSC, B7PCK4_IXOSC, B7PEK1_IXOSC, B7PGM6_IXOSC, B7PJS9_IXOSC, B7PM92_IXOSC, B7PPR4_IXOSC, B7PPS7_IXOSC, B7PR72_IXOSC, B7PRH7_IXOSC, B7PRT8_IXOSC, B7PU86_IXOSC, B7PVJ9_IXOSC, B7PWH4_IXOSC, B7PWM5_IXOSC, B7PYH0_IXOSC, B7PYH1_IXOSC, B7Q1T8_IXOSC, B7Q1Y0_IXOSC, B7Q3C5_IXOSC, B7Q3Q4_IXOSC, B7Q3Z0_IXOSC, B7Q3Z9_IXOSC, B7Q663_IXOSC, B7Q6Y7_IXOSC, B7QA66_IXOSC, B7QFB3_IXOSC, B7QFB4_IXOSC, B7QFB9_IXOSC, B7QGL9_IXOSC, B7QHG9_IXOSC, B7QIG0_IXOSC, B7QIN8_IXOSC, B7QK55_IXOSC, B7QKF8_IXOSC, B7QMM8_IXOSC, B7QMR7_IXOSC, B7QMU4_IXOSC, B7QNF4_IXOSC
Regulation of transcriptional start site selection at RNA polymerase II promoter, and Nucleotide-binding alpha-beta plait domain superfamily: B7P185_IXOSC, B7P318_IXOSC, B7P3N6_IXOSC, B7P4D0_IXOSC, B7P4K4_IXOSC, B7P6Y8_IXOSC, B7P774_IXOSC, B7PBN4_IXOSC, B7PCK4_IXOSC, B7PEK1_IXOSC, B7PGM6_IXOSC, B7PJS9_IXOSC, B7PM92_IXOSC, B7PPR4_IXOSC, B7PPS7_IXOSC, B7PR72_IXOSC, B7PRH7_IXOSC, B7PRT8_IXOSC, B7PU86_IXOSC, B7PVJ9_IXOSC, B7PWH4_IXOSC, B7PWM5_IXOSC, B7PYH0_IXOSC, B7PYH1_IXOSC, B7Q1T8_IXOSC, B7Q1Y0_IXOSC, B7Q3C5_IXOSC, B7Q3Q4_IXOSC, B7Q3Z0_IXOSC, B7Q3Z9_IXOSC, B7Q6Y7_IXOSC, B7QFB3_IXOSC, B7QFB9_IXOSC, B7QGL9_IXOSC, B7QHG9_IXOSC, B7QIN8_IXOSC, B7QK55_IXOSC, B7QKF8_IXOSC, B7QMM8_IXOSC, B7QMR7_IXOSC, B7QMU4_IXOSC, B7QNF4_IXOSC
Regulation of transcriptional start site selection at RNA polymerase II promoter, and Nucleotide-binding alpha-beta plait domain superfamily: B7P185_IXOSC, B7P318_IXOSC, B7P3N6_IXOSC, B7P4D0_IXOSC, B7P4K4_IXOSC, B7P6Y8_IXOSC, B7P774_IXOSC, B7PBN4_IXOSC, B7PCK4_IXOSC, B7PEK1_IXOSC, B7PGM6_IXOSC, B7PJS9_IXOSC, B7PPR4_IXOSC, B7PPS7_IXOSC, B7PR72_IXOSC, B7PRH7_IXOSC, B7PRT8_IXOSC, B7PU86_IXOSC, B7PVJ9_IXOSC, B7PWH4_IXOSC, B7PWM5_IXOSC, B7PYH0_IXOSC, B7PYH1_IXOSC, B7Q1Y0_IXOSC, B7Q3Q4_IXOSC, B7Q3Z9_IXOSC, B7Q6Y7_IXOSC, B7QFB3_IXOSC, B7QFB9_IXOSC, B7QGL9_IXOSC, B7QHG9_IXOSC, B7QIN8_IXOSC, B7QK55_IXOSC, B7QKF8_IXOSC, B7QMM8_IXOSC, B7QMU4_IXOSC, B7QNF4_IXOSC
Mixed, incl. Regulation of transcriptional start site selection at RNA polymerase II promoter, and U2AF complex: B7P185_IXOSC, B7P318_IXOSC, B7P3N6_IXOSC, B7P4D0_IXOSC, B7P4K4_IXOSC, B7P6Y8_IXOSC, B7P774_IXOSC, B7PBN4_IXOSC, B7PCK4_IXOSC, B7PEK1_IXOSC, B7PJS9_IXOSC, B7PPR4_IXOSC, B7PR72_IXOSC, B7PRH7_IXOSC, B7PRT8_IXOSC, B7PU86_IXOSC, B7PVJ9_IXOSC, B7PWM5_IXOSC, B7PYH0_IXOSC, B7PYH1_IXOSC, B7Q1Y0_IXOSC, B7Q3Q4_IXOSC, B7Q3Z9_IXOSC, B7Q6Y7_IXOSC, B7QFB3_IXOSC, B7QFB9_IXOSC, B7QGL9_IXOSC, B7QK55_IXOSC, B7QKF8_IXOSC, B7QNF4_IXOSC
Mixed, incl. Regulation of transcriptional start site selection at RNA polymerase II promoter, and U2AF complex: B7P185_IXOSC, B7P318_IXOSC, B7P3N6_IXOSC, B7P4D0_IXOSC, B7P4K4_IXOSC, B7P6Y8_IXOSC, B7PBN4_IXOSC, B7PCK4_IXOSC, B7PEK1_IXOSC, B7PJS9_IXOSC, B7PPR4_IXOSC, B7PR72_IXOSC, B7PRH7_IXOSC, B7PRT8_IXOSC, B7PU86_IXOSC, B7PWM5_IXOSC, B7PYH0_IXOSC, B7PYH1_IXOSC, B7Q1Y0_IXOSC, B7Q3Q4_IXOSC, B7Q3Z9_IXOSC, B7Q6Y7_IXOSC, B7QFB3_IXOSC, B7QKF8_IXOSC, B7QNF4_IXOSC
Mixed, incl. Regulation of transcriptional start site selection at RNA polymerase II promoter, and Positive regulation of mRNA splicing, via spliceosome: B7P185_IXOSC, B7P318_IXOSC, B7P3N6_IXOSC, B7P4D0_IXOSC, B7P4K4_IXOSC, B7P6Y8_IXOSC, B7PEK1_IXOSC, B7PJS9_IXOSC, B7PPR4_IXOSC, B7PR72_IXOSC, B7Q1Y0_IXOSC, B7Q3Q4_IXOSC, B7Q6Y7_IXOSC, B7QFB3_IXOSC, B7QKF8_IXOSC, B7QNF4_IXOSC
Mixed, incl. Regulation of transcriptional start site selection at RNA polymerase II promoter, and Positive regulation of mRNA splicing, via spliceosome: B7P3N6_IXOSC, B7P4D0_IXOSC, B7PEK1_IXOSC, B7PJS9_IXOSC, B7PPR4_IXOSC, B7PR72_IXOSC, B7Q1Y0_IXOSC, B7Q3Q4_IXOSC, B7Q6Y7_IXOSC, B7QKF8_IXOSC
Regulation of transcriptional start site selection at RNA polymerase II promoter, and Male sex determination: B7P4D0_IXOSC, B7PPR4_IXOSC, B7PR72_IXOSC, B7Q3Q4_IXOSC, B7QKF8_IXOSC
U2AF complex, and Serine/arginine-rich splicing factor 4 (SRSF4)-like, RNA recognition motif 2: B7PCK4_IXOSC, B7PRH7_IXOSC, B7PRT8_IXOSC, B7PWM5_IXOSC, B7PYH0_IXOSC
Processing of Intronless Pre-mRNAs, and Transcription export complex: B7P1L7_IXOSC, B7P2D2_IXOSC, B7P2I4_IXOSC, B7P4U5_IXOSC, B7P5H2_IXOSC, B7P5W5_IXOSC, B7P740_IXOSC, Cbp20, B7P9R3_IXOSC, B7PAG0_IXOSC, B7PBU6_IXOSC, B7PCI2_IXOSC, B7PE44_IXOSC, B7PE45_IXOSC, B7PFE5_IXOSC, B7PJK2_IXOSC, B7PKR7_IXOSC, B7PP48_IXOSC, B7PPS9_IXOSC, B7PUR1_IXOSC, B7PZH3_IXOSC, B7Q0B2_IXOSC, B7Q0J3_IXOSC, B7Q0P7_IXOSC, B7Q0P8_IXOSC, B7Q0P9_IXOSC, B7Q2V7_IXOSC, B7Q634_IXOSC, B7Q714_IXOSC, B7Q904_IXOSC, B7Q9N8_IXOSC, B7QBD7_IXOSC, B7QCC1_IXOSC, B7QDD2_IXOSC, B7QE70_IXOSC, B7QI45_IXOSC, B7QNR2_IXOSC
mRNA cleavage factor complex: B7P1L7_IXOSC, B7P2D2_IXOSC, B7P2I4_IXOSC, B7P5H2_IXOSC, B7P5W5_IXOSC, B7P740_IXOSC, B7PE44_IXOSC, B7PE45_IXOSC, B7PFE5_IXOSC, B7PPS9_IXOSC, B7PUR1_IXOSC, B7Q0P7_IXOSC, B7Q0P9_IXOSC, B7Q2V7_IXOSC, B7Q714_IXOSC, B7QBD7_IXOSC, B7QE70_IXOSC, B7QNR2_IXOSC
mRNA cleavage factor complex: B7P1L7_IXOSC, B7P2D2_IXOSC, B7P5H2_IXOSC, B7P5W5_IXOSC, B7P740_IXOSC, B7PE44_IXOSC, B7PE45_IXOSC, B7PFE5_IXOSC, B7PUR1_IXOSC, B7Q2V7_IXOSC, B7Q714_IXOSC, B7QBD7_IXOSC, B7QNR2_IXOSC
mRNA cleavage and polyadenylation specificity factor complex: B7P2D2_IXOSC, B7P5W5_IXOSC, B7PE45_IXOSC, B7Q714_IXOSC, B7QNR2_IXOSC
Mixed, incl. Transcription export complex, and Nuclear cap binding complex: B7P4U5_IXOSC, Cbp20, B7P9R3_IXOSC, B7PAG0_IXOSC, B7PCI2_IXOSC, B7PJK2_IXOSC, B7PKR7_IXOSC, B7PP48_IXOSC, B7PZH3_IXOSC, B7Q0B2_IXOSC, B7Q0J3_IXOSC, B7Q634_IXOSC, B7Q904_IXOSC, B7Q9N8_IXOSC, B7QDD2_IXOSC, B7QI45_IXOSC
